Organism: Halorubrum vacuolatum. Proteins placed by automatic annotation (unreviewed entries).

Sub-pathway: UDP from UMP (UMPK route)
Step 1 of 1: UMP kinase (EC 2.7.4.22). Genes: pyrH (SAMN06264855_104160, A0A238VWM2)
  UMP + ATP = UDP + ADP [RHEA:24400]

Sub-pathway: CTP from UDP
Step 2 of 2: CTP synthase (glutamine hydrolyzing) (EC 6.3.4.2). Genes: pyrG (SAMN06264855_10774, A0A238WE80)
  UTP + L-glutamine + ATP + H2O = CTP + L-glutamate + ADP + phosphate + 2 H(+) [RHEA:26426]
  L-glutamine + H2O = L-glutamate + NH4(+) [RHEA:15889]
  UTP + NH4(+) + ATP = CTP + ADP + phosphate + 2 H(+) [RHEA:16597]

Pathway: CTP biosynthesis via de novo pathway (pyrimidine metabolism) in Halorubrum vacuolatum.
